IMP biosynthesis via de novo pathway in Macaca mulatta

Class: Purine metabolism. Proteins placed by automatic annotation (unreviewed entries).

Sub-pathway: 5-amino-1-(5-phospho-D-ribosyl)imidazole from N(2)-formyl-N(1)-(5-phospho-D-ribosyl)glycinamide
Step 2 of 2: phosphoribosylformylglycinamidine cyclo-ligase (EC 6.3.3.1); phosphoribosylamine--glycine ligase (EC 6.3.4.13); phosphoribosylglycinamide formyltransferase 1 (EC 2.1.2.2). Genes: GART (F7GSL0)
  2-formamido-N(1)-(5-O-phospho-beta-D-ribosyl)acetamidine + ATP = 5-amino-1-(5-phospho-beta-D-ribosyl)imidazole + ADP + phosphate + H(+) [RHEA:23032]
  5-phospho-beta-D-ribosylamine + glycine + ATP = N(1)-(5-phospho-beta-D-ribosyl)glycinamide + ADP + phosphate + H(+) [RHEA:17453]
  N(1)-(5-phospho-beta-D-ribosyl)glycinamide + (6R)-10-formyltetrahydrofolate = N(2)-formyl-N(1)-(5-phospho-beta-D-ribosyl)glycinamide + (6S)-5,6,7,8-tetrahydrofolate + H(+) [RHEA:15053]

Sub-pathway: 5-amino-1-(5-phospho-D-ribosyl)imidazole-4-carboxamide from 5-amino-1-(5-phospho-D-ribosyl)imidazole-4-carboxylate
Step 1 of 2: phosphoribosylaminoimidazolesuccinocarboxamide synthase (EC 6.3.2.6); phosphoribosylaminoimidazole carboxylase (EC 4.1.1.21). Genes: PAICS (F7GPV6)
  5-amino-1-(5-phospho-D-ribosyl)imidazole-4-carboxylate + L-aspartate + ATP = (2S)-2-[5-amino-1-(5-phospho-beta-D-ribosyl)imidazole-4-carboxamido]succinate + ADP + phosphate + 2 H(+) [RHEA:22628]
  5-amino-1-(5-phospho-D-ribosyl)imidazole-4-carboxylate + H(+) = 5-amino-1-(5-phospho-beta-D-ribosyl)imidazole + CO2 [RHEA:10792]
Step 2 of 2: adenylosuccinate lyase (EC 4.3.2.2). Genes: ADSL (H9Z5Q5)
  N(6)-(1,2-dicarboxyethyl)-AMP = fumarate + AMP [RHEA:16853]
  (2S)-2-[5-amino-1-(5-phospho-beta-D-ribosyl)imidazole-4-carboxamido]succinate = 5-amino-1-(5-phospho-beta-D-ribosyl)imidazole-4-carboxamide + fumarate [RHEA:23920]
Step 2 of 2: adenylosuccinate lyase (EC 4.3.2.2). Genes: ADSL (H9F8L9)
  (2S)-2-[5-amino-1-(5-phospho-beta-D-ribosyl)imidazole-4-carboxamido]succinate = 5-amino-1-(5-phospho-beta-D-ribosyl)imidazole-4-carboxamide + fumarate [RHEA:23920]
  N(6)-(1,2-dicarboxyethyl)-AMP = fumarate + AMP [RHEA:16853]

Sub-pathway: IMP from 5-formamido-1-(5-phospho-D-ribosyl)imidazole-4-carboxamide
Step 1 of 1: IMP cyclohydrolase (EC 3.5.4.10); phosphoribosylaminoimidazolecarboxamide formyltransferase (EC 2.1.2.3). Genes: ATIC (F7DFY8)
  IMP + H2O = 5-formamido-1-(5-phospho-D-ribosyl)imidazole-4-carboxamide [RHEA:18445]
  (6R)-10-formyltetrahydrofolate + 5-amino-1-(5-phospho-beta-D-ribosyl)imidazole-4-carboxamide = 5-formamido-1-(5-phospho-D-ribosyl)imidazole-4-carboxamide + (6S)-5,6,7,8-tetrahydrofolate [RHEA:22192]
  10-formyldihydrofolate + 5-amino-1-(5-phospho-beta-D-ribosyl)imidazole-4-carboxamide = 5-formamido-1-(5-phospho-D-ribosyl)imidazole-4-carboxamide + 7,8-dihydrofolate [RHEA:59144]

Sub-pathway: N(1)-(5-phospho-D-ribosyl)glycinamide from 5-phospho-alpha-D-ribose 1-diphosphate
Step 1 of 2: amidophosphoribosyltransferase (EC 2.4.2.14). Genes: PPAT (F7GPV9)
  5-phospho-beta-D-ribosylamine + L-glutamate + diphosphate = 5-phospho-alpha-D-ribose 1-diphosphate + L-glutamine + H2O [RHEA:14905]

Not placed at a step:
Other members. Genes: PFAS (F7FV75), GART (H9FST0), PPAT (H9FW50), ATIC (I0FJP4), ADSL (A0A1D5Q6P0)
